L-phenylalanine biosynthesis in Streptomyces mobaraensis

Class: Amino-acid biosynthesis. Proteins placed by automatic annotation (unreviewed entries).

Sub-pathway: phenylpyruvate from prephenate
Step 1 of 1: prephenate dehydratase (EC 4.2.1.51). Genes: pheA (FRZ00_09505, A0A5N5WBL1)
  prephenate + H(+) = 3-phenylpyruvate + CO2 + H2O [RHEA:21648]
